# Tryptophan metabolism - Thermosediminibacter oceani
KEGG pathway toc00380
Organism: Thermosediminibacter oceani (Prokaryotes > Bacteria > Clostridia > Thermosediminibacter)
Genes are placed on KEGG's reference pathway by orthology. The organism may not use every step.
Class: Metabolism > Amino acid metabolism

[Reactions]
L-Tryptophan => Indole. L-Tryptophan + H2O <=> Indole + Pyruvate + Ammonia (R00673, EC 4.1.99.1). Catalysed by tryptophanase: Toce_0634.
3-Hydroxykynurenamine => 4,8-Dihydroxyquinoline. 3-Hydroxykynurenamine + Oxygen <=> 4,8-Dihydroxyquinoline + Ammonia + Hydrogen peroxide (R04907, EC 1.4.3.4). Catalysed by monoamine oxidase: Toce_0324.
2-Oxoadipate => Glutaryl-CoA. 2-Oxoadipate + CoA + NAD+ <=> Glutaryl-CoA + CO2 + NADH + H+ (R01933, EC 1.2.1.-). Catalysed by dihydrolipoyl dehydrogenase: Toce_0808, Toce_1429, Toce_2027.
5-Hydroxykynurenamine => 4,6-Dihydroxyquinoline. 5-Hydroxykynurenamine + H2O + Oxygen <=> 4,6-Dihydroxyquinoline + Ammonia + Hydrogen peroxide + H2O (R04908, EC 1.4.3.4). Catalysed by monoamine oxidase: Toce_0324.
Serotonin => 5-Hydroxyindoleacetaldehyde. Serotonin + H2O + Oxygen <=> 5-Hydroxyindoleacetaldehyde + Ammonia + Hydrogen peroxide (R02908, EC 1.4.3.4). Catalysed by monoamine oxidase: Toce_0324.
Tryptamine => Indole-3-acetaldehyde. Tryptamine + H2O + Oxygen <=> Indole-3-acetaldehyde + Ammonia + Hydrogen peroxide (R02173, EC 1.4.3.4). Catalysed by monoamine oxidase: Toce_0324.

[Compounds on the reference map, across all species]
Acetyl-CoA; L-Tryptophan; Anthranilate; 2-Oxoadipate; L-Kynurenine; Indolepyruvate; Acetoacetyl-CoA; Tryptamine; Indole; Glutaryl-CoA; 3-Hydroxyanthranilate; Indole-3-acetaldehyde; 5-Hydroxy-L-tryptophan; Serotonin; Crotonoyl-CoA; Indole-3-acetate; Indole-3-ethanol; N-Acetylserotonin; 7,8-Dihydroxykynurenate; (S)-3-Hydroxybutanoyl-CoA; 7,8-Dihydro-7,8-dihydroxykynurenate; 4-(2-Aminophenyl)-2,4-dioxobutanoate; Melatonin; 4-Hydroxy-2-quinolinecarboxylic acid; 2-Aminophenol; 2-Aminophenoxazin-3-one; N-Acetylisatin; 2-Aminomuconate; N-Acetylindoxyl; Xanthurenic acid; (Indol-3-yl)acetamide; L-Formylkynurenine; 2,3-Dihydroxyindole; Indole-3-acetaldehyde oxime; 3-Indoleacetonitrile; 3-Hydroxy-L-kynurenine; (Indol-3-yl)glycolaldehyde; gamma-Oxalocrotonate; 2-Formylaminobenzaldehyde; Quinolinate; 2-Aminomuconate semialdehyde; 2-Amino-3-carboxymuconate semialdehyde; 5-Hydroxyindoleacetaldehyde; 5-Hydroxyindoleacetate; 3-Hydroxykynurenamine; 4,8-Dihydroxyquinoline; 5-Hydroxykynurenamine; 4,6-Dihydroxyquinoline; Cinnavalininate; 5-(3'-Carboxy-3'-oxopropenyl)-4,6-dihydroxypicolinate; Formyl-N-acetyl-5-methoxykynurenamine; 6-Hydroxymelatonin; 3-Methylindolepyruvate; 4-(2-Amino-3-hydroxyphenyl)-2,4-dioxobutanoate; 5-Hydroxyindolepyruvate; Formyl-5-hydroxykynurenamine; 5-Hydroxy-N-formylkynurenine; 5-Hydroxykynurenine; 4-(2-Amino-5-hydroxyphenyl)-2,4-dioxobutanoate; Formylanthranilate; 5-(2'-Formylethyl)-4,6-dihydroxypicolinate; 5-(2'-Carboxyethyl)-4,6-dihydroxypicolinate; 5-(3'-Carboxy-3'-oxopropyl)-4,6-dihydroxypicolinate; Indoxyl; 5-Methoxytryptamine; 5-Methoxyindoleacetate; 6-Hydroxykynurenate; 8-Methoxykynurenate; 3-Methoxyanthranilate; 5-Hydroxyindoleacetylglycine; 3-Methyldioxyindole; 2-Formaminobenzoylacetate; Glucobrassicin; N-Methylserotonin; N-Methyltryptamine; Skatole; Picolinic acid; Indolylmethylthiohydroximate; Indolylmethyl-desulfoglucosinolate; S-(Indolylmethylthiohydroximoyl)-L-cysteine; N-Hydroxyl-tryptamine; (R)-(Indol-3-yl)lactate; 2-Oxoindole-3-acetate

[Related pathways]
Glycolysis / Gluconeogenesis; Benzoate degradation; Phenylalanine, tyrosine and tryptophan biosynthesis; Aminobenzoate degradation; Nicotinate and nicotinamide metabolism
